Fatty acid metabolism in Tribolium castaneum

Class: Lipid metabolism. Proteins placed by automatic annotation (unreviewed entries).

Other members. Genes: AUGUSTUS-3.0.2_13062 (TcasGA2_TC013062, D6WJA6)
